Pathway: Oxidative phosphorylation - Acetobacter pasteurianus IFO 3283-07
KEGG pathway apu00190
Organism: Acetobacter pasteurianus IFO 3283-07 (Prokaryotes > Bacteria > Alphaproteobacteria > Acetobacter)
Projected from a reference pathway through KEGG orthologs, so not all of it need apply to this organism.
Class: Metabolism > Energy metabolism

Reactions
Succinate + Quinone => Fumarate + Hydroquinone. Quinone + Succinate <=> Hydroquinone + Fumarate (R02164, EC 1.3.5.1). Catalysed by succinate dehydrogenase flavoprotein subunit: APA07_00330; succinate dehydrogenase iron-sulfur subunit: APA07_00340; succinate dehydrogenase cytochrome b subunit: APA07_00310; succinate dehydrogenase membrane anchor subunit: APA07_00320.
Ubiquinone + NADH + H+ => Ubiquinol + NAD+. Ubiquinone + NADH + H+ + 4 H+ <=> Ubiquinol + NAD+ + 4 H+ (R11945, EC 7.1.1.2). Catalysed by NADH-quinone oxidoreductase subunit A: APA07_16430; NADH-quinone oxidoreductase subunit B: APA07_16420; NADH-quinone oxidoreductase subunit C: APA07_16410; NADH-quinone oxidoreductase subunit D: APA07_16400; NADH-quinone oxidoreductase subunit E: APA07_16390; NADH-quinone oxidoreductase subunit F: APA07_16380; NADH-quinone oxidoreductase subunit G: APA07_16370; NADH-quinone oxidoreductase subunit H: APA07_16360; NADH-quinone oxidoreductase subunit I: APA07_16350; NADH-quinone oxidoreductase subunit J: APA07_16340; NADH-quinone oxidoreductase subunit K: APA07_16330; NADH-quinone oxidoreductase subunit L: APA07_16320; NADH-quinone oxidoreductase subunit M: APA07_07420; NADH-quinone oxidoreductase subunit N: APA07_16310.

Other genes on the map
APA07_00780: cytochrome c oxidase assembly protein [K02259; EC 1.17.99.9]
APA07_00900: cytochrome o ubiquinol oxidase subunit II [K02297; EC 7.1.1.3]
APA07_00910: cytochrome o ubiquinol oxidase subunit I [K02298; EC 7.1.1.3]
APA07_00920: cytochrome o ubiquinol oxidase subunit III [K02299]
APA07_00930: cytochrome o ubiquinol oxidase subunit IV [K02300]
APA07_01170: ATP synthase F1 delta subunit [K02113]
APA07_01180: ATP synthase F1 alpha subunit [K02111; EC 7.1.2.2, 7.2.2.1]
APA07_01190: ATP synthase F1 gamma subunit [K02115]
APA07_01200: ATP synthase F1 beta subunit [K02112; EC 7.1.2.2, 7.2.2.1]
APA07_01210: ATP synthase F1 epsilon subunit [K02114]
APA07_02100: inorganic pyrophosphatase [K01507; EC 3.6.1.1]
APA07_05910: hypothetical protein [K22468; EC 2.7.4.34]
APA07_05990: NADH dehydrogenase [K03885; EC 1.6.5.9]
APA07_08070: ubiquinol-cytochrome c reductase cytochrome b [K00410, K00412]
APA07_08080: ubiquinol-cytochrome c reductase cytochrome c1 [K00413]
APA07_08800: polyphosphate kinase [K00937; EC 2.7.4.1]
APA07_11890: cytochrome c [K08738]
APA07_15380: cytochrome bd ubiquinol oxidase subunit II [K00426; EC 7.1.1.7]
APA07_15390: cytochrome bd ubiquinol oxidase subunit I [K00425; EC 7.1.1.7]
APA07_16820: protoheme IX farnesyltransferase [K02257; EC 2.5.1.141]
APA07_16830: cytochrome c oxidase subunit 1 [K02274; EC 7.1.1.9]
APA07_18590: ubiquinol-cytochrome c reductase cytochrome b [K00410, K00412]
APA07_18600: ubiquinol-cytochrome c reductase cytochrome c1 [K00413]
APA07_18610: ubiquinol-cytochrome c reductase iron-sulfur subunit [K00411; EC 7.1.1.8]
APA07_20530: NADH dehydrogenase [K03885; EC 1.6.5.9]
APA07_21490: cytochrome bd ubiquinol oxidase subunit II [K00426; EC 7.1.1.7]
APA07_21500: cytochrome bd ubiquinol oxidase subunit I [K00425; EC 7.1.1.7]
APA07_24590: ATP synthase F0 B' chain [K02109]
APA07_24600: ATP synthase F0 B' chain [K02109]
APA07_24610: ATP synthase F0 C chain [K02128]
APA07_24620: ATP synthase F0 A chain [K02108]

Compounds on the reference map, across all species
H2O; ATP; NAD+; NADH; Oxygen; ADP; Orthophosphate; Diphosphate; Succinate; H+; Fumarate; Triphosphate

Modules complete in this genome
NADH:quinone oxidoreductase, prokaryotes (M00144)
Succinate dehydrogenase, prokaryotes (M00149)
Cytochrome bc1 complex respiratory unit (M00151)
Cytochrome o ubiquinol oxidase (M00417)
